Translation factors in Mariniplasma anaerobium Mahy22

Genome GCF_016865445.1 (Mycoplasmota); 10 of 21 orthologous groups present.

- TufA, Translation elongation factor EF-Tu, a GTPase (COG0050): MPAN_RS01640 (WP_176239666.1, 394 aa)
- Pth, Peptidyl-tRNA hydrolase (COG0193; EC 3.1.1.29): MPAN_RS00130 (WP_176239009.1, 189 aa)
  an N-acyl-L-alpha-aminoacyl-tRNA + H2O = an N-acyl-L-amino acid + a tRNA + H(+)
- PrfA, Protein chain release factor RF1 (COG0216): MPAN_RS01715 (WP_176239652.1, 354 aa)
- Efp, Translation elongation factor P (EF-P)/translation initiation factor 5A (eIF-5A) (COG0231): MPAN_RS02875 (WP_176238512.1, 187 aa)
- Tsf, Translation elongation factor EF-Ts (COG0264): MPAN_RS07215 (WP_231756761.1, 291 aa), MPAN_RS09010 (WP_176240148.1, 283 aa)
- InfC, Translation initiation factor IF-3 (COG0290): MPAN_RS04680 (WP_231756734.1, 181 aa)
- InfA, Translation initiation factor IF-1 (COG0361): MPAN_RS01305 (WP_176239731.1, 73 aa)
- FusA, Translation elongation factor EF-G, a GTPase (COG0480): MPAN_RS01635 (WP_176239667.1, 690 aa), MPAN_RS06370 (WP_176238818.1, 685 aa)
- InfB, Translation initiation factor IF-2, a GTPase (COG0532): MPAN_RS06255 (WP_176238839.1, 616 aa)
- PrfB, Protein chain release factor PrfB (COG1186): MPAN_RS06205 (WP_176238848.1, 366 aa)
Not found in this genome: SUI1 (COG0023), SUI2 (COG1093), GCD2 (COG1184), eRF1 (COG1503), GCD7 (COG1601), TIF6 (COG1976), EFB1 (COG2092), SelB (COG3276), PrfC (COG4108), TEF1 (COG5256), GCD11 (COG5257)
